Pseudomonas zeae BIM B-582

Carbohydrate-active enzymes of this genome, by CAZy family (locus or protein name [GenBank protein]).
Taxonomy ID: 2745510
Lineage: cellular organisms; Bacteria; Pseudomonadati; Pseudomonadota; Gammaproteobacteria; Pseudomonadales; Pseudomonadaceae; Pseudomonas
Glycoside Hydrolases (GH) in 35 proteins; GlycosylTransferases (GT) in 49 proteins; Polysaccharide Lyases (PL) in 2 proteins; Carbohydrate Esterases (CE) in 4 proteins; Auxiliary Activitys (AA) in 1 proteins; Carbohydrate-Binding Modules (CBM) in 9 proteins

GH3 (2): NQ186_07695 (BglX) [UUT14058.1]; NQ186_20465 (NagZ) [UUT11023.1]
GH13 (4): NQ186_15260 [UUT10040.1]; NQ186_15320 [UUT10052.1]; NQ186_24090 (TreC) [UUT11684.1]; NQ186_15265 (TreS) [UUT10041.1]
GH13+CBM20 (1): NQ186_20175 [UUT10968.1]
GH15 (1): NQ186_10720 [UUT14631.1]
GH17 (1): NQ186_09255 [UUT14359.1]
GH17+GT2 (1): NQ186_06645 [UUT13856.1]
GH19 (2): NQ186_17295 [UUT10421.1]; NQ186_07070 [UUT13938.1]
GH23 (4): NQ186_20530 [UUT11036.1]; NQ186_11945 [UUT14846.1]; NQ186_06190 (MltF) [UUT13768.1]; NQ186_21215 [UUT11163.1]
GH23+CBM50+CBM50 (1): NQ186_18055 [UUT10563.1]
GH32 (1): NQ186_15895 [UUT10164.1]
GH33 (1): NQ186_14675 [UUT09932.1]
GH50 (1): NQ186_07355 [UUT13992.1]
GH73 (1): NQ186_08765 (FlgJ) [UUT14263.1]
GH77 (1): NQ186_15325 (MalQ) [UUT10053.1]
GH102 (1): NQ186_27745 [UUT12370.1]
GH103 (2): NQ186_26170 (MltB) [UUT12068.1]; NQ186_26135 [UUT12062.1]
GH186 (2): NQ186_02905 [UUT13145.1]; NQ186_06395 [UUT13809.1]
GHnc (4): NQ186_20335 [UUT10997.1]; NQ186_16865 [UUT10341.1]; NQ186_21830 (MltG) [UUT11280.1]; NQ186_26165 [UUT12067.1]
GT2 (15): NQ186_05980 (Alg8) [UUT13727.1]; NQ186_21390 [UUT11196.1]; NQ186_21400 [UUT11198.1]; NQ186_12155 [UUT14886.1]; NQ186_08820 [UUT14274.1]; NQ186_21325 [UUT11184.1]; NQ186_03220 [UUT13207.1]; NQ186_21335 [UUT11186.1]; NQ186_15290 [UUT10046.1]; NQ186_03415 [UUT13246.1]; NQ186_01860 (PgaC) [UUT12947.1]; NQ186_02910 (MdoH) [UUT13146.1]; NQ186_08095 [UUT14133.1]; NQ186_12150 [UUT14885.1]; NQ186_15830 (ArnC) [UUT10152.1]
GT2+GT2+GT4 (1): NQ186_08780 [UUT14266.1]
GT2+GTnc (1): NQ186_08085 [UUT14131.1]
GT4 (11): NQ186_05600 [UUT13653.1]; NQ186_03380 [UUT13239.1]; NQ186_00855 [UUT12757.1]; NQ186_00860 [UUT12758.1]; NQ186_00825 [UUT12751.1]; NQ186_07920 [UUT14101.1]; NQ186_00865 [UUT12759.1]; NQ186_20320 [UUT10994.1]; NQ186_00820 [UUT12750.1]; NQ186_23290 [UUT15444.1]; NQ186_12165 [UUT14888.1]
GT5 (1): NQ186_15335 (GlgA) [UUT10055.1]
GT9 (2): NQ186_03375 (WaaC) [UUT13238.1]; NQ186_03370 (WaaF) [UUT13237.1]
GT19 (1): NQ186_06760 (LpxB) [UUT13879.1]
GT28 (1): NQ186_24580 (MurG) [UUT11778.1]
GT30 (1): NQ186_03490 (WaaA) [UUT13261.1]
GT35 (1): NQ186_02795 [UUT13124.1]
GT44 (1): NQ186_04120 [UUT13381.1]
GT51 (3): NQ186_03065 [UUT13176.1]; NQ186_28035 (MtgA) [UUT12427.1]; NQ186_25260 (MrcB) [UUT11898.1]
GT83 (1): NQ186_15815 (ArnT) [UUT10149.1]
GT104 (1): NQ186_21115 (EarP) [UUT11143.1]
GT119 (2): NQ186_26175 (RodA) [UUT15463.1]; NQ186_24585 (FtsW) [UUT15453.1]
GT121 (1): NQ186_12160 [UUT14887.1]
GTnc (2): NQ186_08845 (PseG) [UUT14279.1]; NQ186_16815 [UUT15401.1]
PL5 (1): NQ186_05950 [UUT13721.1]
PL7 (1): NQ186_27665 [UUT12354.1]
CE4 (1): NQ186_09780 (PuuE) [UUT14454.1]
CE4+GH153 (1): NQ186_01855 (PgaB) [UUT12946.1]
CE9 (1): NQ186_06240 (NagA) [UUT13778.1]
CE11 (1): NQ186_24550 (LpxC) [UUT11772.1]
AA10 (1): NQ186_19010 [UUT10747.1]
CBM48+GH13 (3): NQ186_15270 (GlgB) [UUT10042.1]; NQ186_15330 (TreZ) [UUT10054.1]; NQ186_15310 (GlgX) [UUT10050.1]
CBM50 (4): NQ186_03675 [UUT15322.1]; NQ186_02385 (LysM) [UUT13047.1]; NQ186_06845 [UUT15341.1]; NQ186_01080 [UUT12801.1]